16S rRNA modification in Otariodibacter oris Baika1

Genome GCF_009684715.1 (Gammaproteobacteria); 12 of 16 orthologous groups present.

- RsmA, 16S rRNA A1518 and A1519 N6-dimethyltransferase RsmA/KsgA/DIM1 (COG0030; EC 2.1.1.182): A6A10_RS07515 (WP_121122644.1, 290 aa)
  adenosine(1518)/adenosine(1519) in 16S rRNA + 4 S-adenosyl-L-methionine = N(6)-dimethyladenosine(1518)/N(6)-dimethyladenosine(1519) in 16S rRNA + 4 S-adenosyl-L-homocysteine + 4 H(+)
- RsmB, 16S rRNA C967 or C1407 C5-methylase, RsmB/RsmF family (COG0144; EC 2.1.1.176): A6A10_RS08645 (WP_121123873.1, 431 aa)
  cytidine(967) in 16S rRNA + S-adenosyl-L-methionine = 5-methylcytidine(967) in 16S rRNA + S-adenosyl-L-homocysteine + H(+)
- RsmC, 16S rRNA G1207 or 23S rRNA G1835 methylase RsmC/RlmG (COG2813; EC 2.1.1.172;EC 2.1.1.174): A6A10_RS06220 (WP_121120906.1, 329 aa)
  guanosine(1207) in 16S rRNA + S-adenosyl-L-methionine = N(2)-methylguanosine(1207) in 16S rRNA + S-adenosyl-L-homocysteine + H(+); guanosine(1835) in 23S rRNA + S-adenosyl-L-methionine = N(2)-methylguanosine(1835) in 23S rRNA + S-adenosyl-L-homocysteine + H(+)
- RsmD, 16S rRNA G966 N2-methylase RsmD (COG0742; EC 2.1.1.171): A6A10_RS01240 (WP_121124333.1, 196 aa)
  guanosine(966) in 16S rRNA + S-adenosyl-L-methionine = N(2)-methylguanosine(966) in 16S rRNA + S-adenosyl-L-homocysteine + H(+)
- RsmE, 16S rRNA U1498 N3-methylase RsmE (COG1385; EC 2.1.1.193): A6A10_RS06605 (WP_121120768.1, 244 aa)
  uridine(1498) in 16S rRNA + S-adenosyl-L-methionine = N(3)-methyluridine(1498) in 16S rRNA + S-adenosyl-L-homocysteine + H(+)
- RsmG, 16S rRNA G527 N7-methylase RsmG (COG0357; EC 2.1.1.170): A6A10_RS00240 (WP_121122870.1, 203 aa)
  guanosine(527) in 16S rRNA + S-adenosyl-L-methionine = N(7)-methylguanosine(527) in 16S rRNA + S-adenosyl-L-homocysteine
- RmsH, 16S rRNA C1402 N4-methylase RsmH (COG0275; EC 2.1.1.199): A6A10_RS02845 (WP_121122178.1, 314 aa)
  cytidine(1402) in 16S rRNA + S-adenosyl-L-methionine = N(4)-methylcytidine(1402) in 16S rRNA + S-adenosyl-L-homocysteine + H(+)
- RsmI, 16S rRNA C1402 (ribose-2'-O) methylase RsmI (COG0313; EC 2.1.1.198): A6A10_RS02250 (WP_121123410.1, 288 aa)
  cytidine(1402) in 16S rRNA + S-adenosyl-L-methionine = 2'-O-methylcytidine(1402) in 16S rRNA + S-adenosyl-L-homocysteine + H(+)
- RimM, 16S rRNA maturation factor RimM (COG0806): A6A10_RS09170 (WP_121123608.1, 174 aa)
- RsuA, 16S rRNA U516 or 23S rRNA U2605 pseudouridylate synthase RsuA (COG1187; EC 5.4.99.19): A6A10_RS01870 (WP_121123274.1, 336 aa), A6A10_RS05445 (WP_121121209.1, 230 aa), A6A10_RS06800 (WP_121122375.1, 220 aa)
  uridine(516) in 16S rRNA = pseudouridine(516) in 16S rRNA
- YbeY, 16S rRNA maturation RNase YbeY (COG0319): A6A10_RS04805 (WP_121121436.1, 158 aa)
- RlmE, 16S rRNA U1369 methylase RlmE/FtsJ (COG0293): A6A10_RS03800 (WP_121121823.1, 208 aa)
Not found in this genome: IMP4 (COG2136), Nop10 (COG2260), Tsr3 (COG2042), GAR1 (COG3277)
